Alternate Carbon Metabolism in Pricia antarctica DSM 23421
Subsystem of EMBL GEMs Pricia antarctica DSM 23421, a genome-scale metabolic model of Pricia antarctica DSM 23421. It holds 96 reactions and 87 genes.
The model file names no subsystems; reactions are grouped by the subsystem or pathway that their identifiers have in BiGG, VMH, KEGG or MetaCyc, so a group may be only a fragment of its pathway.

1. 5-dehydro-D-gluconate reductase (5DGLCNR), EC 1.1.1.69
   5-Dehydro-D-gluconate + H+ + NADPH <-> D-Gluconate + NADP+  (cytosol)
   Genes: WP_091866322.1

2. Gluconokinase (GNK), EC 2.7.1.12
   ATP + D-Gluconate -> 6-Phospho-D-gluconate + ADP + H+  (cytosol)
   Genes: WP_091867579.1

3. Arabinose-5-phosphate isomerase (A5PISO), EC 5.3.1.13
   D-Ribulose 5-phosphate <-> D-Arabinose 5-phosphate  (cytosol)
   Genes: WP_091873662.1

4. Alpha-amylase (periplasm) (AAMYLpp)
   1,4-alpha-D-glucan -> Maltohexaose  (periplasm)
   Genes: WP_091864611.1 or WP_091869616.1

5. N-acetylmuramate 6-phosphate hydrolase (ACM6PH), EC 4.2.1.126
   N-acetylmuramate 6-phosphate + H2O -> N-Acetyl-D-glucosamine 6-phosphate + D-Lactate  (cytosol)
   Genes: WP_091870279.1

6. N-acetylglucosamine-6-phosphate deacetylase (AGDC), EC 3.5.1.25
   N-Acetyl-D-glucosamine 6-phosphate + H2O -> Acetate + D-Glucosamine 6-phosphate  (cytosol)
   Genes: WP_091864972.1 or WP_091869146.1

7. Glucosamine-6-phosphate deaminase (G6PDA), EC 3.5.99.6
   D-Glucosamine 6-phosphate + H2O -> D-Fructose 6-phosphate + Ammonium  (cytosol)
   Genes: WP_091864976.1 or WP_091870271.1 or WP_091873350.1

8. D-fructose 6-phosphate phosphatase (F6PP)
   D-Fructose 6-phosphate + H2O -> D-Fructose + Phosphate  (cytosol)
   Genes: WP_091873487.1

9. Hexokinase (D-fructose:ATP) (HEX7), EC 2.7.1.4
   ATP + D-Fructose -> ADP + D-Fructose 6-phosphate + H+  (cytosol)
   Genes: WP_091865164.1 or WP_091873249.1

10. Mannose-6-phosphate isomerase (MAN6PI), EC 5.3.1.8
   D-Mannose 6-phosphate <-> D-Fructose 6-phosphate  (cytosol)
   Genes: WP_091871315.1 or WP_091873591.1

11. Xylose isomerase (XYLI2), EC 5.3.1.5
   D-Glucose <-> D-Fructose  (cytosol)
   Genes: WP_091864624.1

12. N-acetylmannosamine 6-phosphate epimerase (AMANAPEr), EC 5.1.3.9
   N-Acetyl-D-mannosamine 6-phosphate <-> N-Acetyl-D-glucosamine 6-phosphate  (cytosol)

13. N-Acetylneuraminate lyase (ACNML), EC 4.1.3.3
   N-Acetylneuraminate -> N-Acetyl-D-mannosamine + Pyruvate  (cytosol)
   Genes: WP_091864978.1

14. N-acetyl-D-mannosamine kinase (AMANK), EC 2.7.1.60
   N-Acetyl-D-mannosamine + ATP -> N-Acetyl-D-mannosamine 6-phosphate + ADP + H+  (cytosol)

15. 2-dehydro-3-deoxy-6-phosphogalactonate aldolase (DDPGALA), EC 4.1.2.55
   2-Dehydro-3-deoxy-D-galactonate 6-phosphate <-> Glyceraldehyde 3-phosphate + Pyruvate  (cytosol)

16. Tagatose-bisphosphate aldolase (TGBPA), EC 4.1.2.40
   D-Tagatose 1,6-biphosphate <-> Dihydroxyacetone phosphate + Glyceraldehyde 3-phosphate  (cytosol)

17. Alkaline phosphatase (ALKP), EC 3.1.3.2
   Dihydroxyacetone phosphate + H2O -> Dihydroxyacetone + Phosphate  (cytosol)
   Genes: WP_091865209.1

18. Glycerol-3-phosphate dehydrogenase (NADP) (G3PD2), EC 1.1.1.94
   Glycerol 3-phosphate + NADP+ <-> Dihydroxyacetone phosphate + H+ + NADPH  (cytosol)
   Genes: WP_091865105.1

19. Rhamnulose-1-phosphate aldolase (RMPA), EC 4.1.2.19
   L-Rhamnulose 1-phosphate <-> Dihydroxyacetone phosphate + L-Lactaldehyde  (cytosol)

20. Lactaldehyde dehydrogenase (LCADi), EC 1.2.1.22
   H2O + L-Lactaldehyde + NAD+ -> 2 H+ + L-Lactate + NADH  (cytosol)
   Genes: WP_091868302.1 or WP_091871867.1

21. Lacaldehyde reductase (S-propane-1,2-diol forming) (LCARS), EC 1.1.1.77
   H+ + L-Lactaldehyde + NADH <-> (S)-Propane-1,2-diol + NAD+  (cytosol)
   Genes: WP_091865931.1 or WP_091866293.1

22. Alcohol dehydrogenase (methanol) (ALCD1), EC 1.1.1.244
   Methanol + NAD+ <-> Formaldehyde + H+ + NADH  (cytosol)
   Genes: WP_091871084.1

23. Alcohol dehydrogenase (glycerol) (ALCD19), EC 1.1.1.72
   D-Glyceraldehyde + H+ + NADH <-> Glycerol + NAD+  (cytosol)
   Genes: WP_091866293.1

24. Glycerol kinase (GLYK), EC 2.7.1.30
   ATP + Glycerol -> ADP + Glycerol 3-phosphate + H+  (cytosol)
   Genes: WP_091865188.1

25. Glycerol-3-phosphatase (G3PT), EC 3.1.3.21
   Glycerol 3-phosphate + H2O -> Glycerol + Phosphate  (cytosol)
   Genes: WP_091873487.1

26. Alcohol dehydrogenase (butanol) (ALCD4), EC 1.1.1, 1.1.1.-
   NAD+ + Butanol <-> Butanal + H+ + NADH  (cytosol)
   Genes: WP_091866293.1 or WP_091871084.1

27. Aldehyde dehydrogenase (phenylacetaldehyde, NAD) (ALDD19xr), EC 1.2.1.5
   H2O + NAD+ + Phenylacetaldehyde <-> 2 H+ + NADH + Phenylacetic acid  (cytosol)

28. Phenylacetate-CoA ligase (PACCOAL), EC 6.2.1.30
   ATP + CoA + Phenylacetic acid -> AMP + Phenylacetyl-CoA + Diphosphate  (cytosol)
   Genes: WP_091869708.1

29. Aldehyde dehydrogenase (acetaldehyde, NAD) (ALDD2x), EC 1.2.1.5
   Acetaldehyde + H2O + NAD+ -> Acetate + 2 H+ + NADH  (cytosol)
   Genes: WP_091865171.1 or WP_091865931.1 or WP_091866291.1 or WP_091870172.1 or WP_091870581.1 or WP_091871867.1

30. Aldehyde dehydrogenase (acetaldehyde, NADP) (ALDD2y), EC 1.2.1.5
   Acetaldehyde + H2O + NADP+ -> Acetate + 2 H+ + NADPH  (cytosol)
   Genes: WP_091871867.1

31. Aldehyde dehydrogenase (propanal, NADP) (ALDD3y)
   H2O + NADP+ + Propanal -> 2 H+ + NADPH + Propionate (n-C3:0)  (cytosol)
   Genes: WP_091871867.1

32. Acetate-CoA ligase (ADP-forming) (ACCOAL), EC 6.2.1.13
   ATP + CoA + Propionate (n-C3:0) -> ADP + Phosphate + Propanoyl-CoA  (cytosol)
   Genes: WP_091870242.1

33. Pyruvate synthase (POR3b)
   2-Oxobutanoate + CoA + Ferredoxin (oxidized form 4:2) <-> CO2 + H+ + Propanoyl-CoA + Ferredoxin (reduced form 4:2)  (cytosol)

34. 4-methyl-2-oxopentaoate dehydrogenase (ferredoxin) (VOR1b)
   4-Methyl-2-oxopentanoate + CoA + Ferredoxin (oxidized form 4:2) <-> CO2 + H+ + Isovaleryl-CoA + Ferredoxin (reduced form 4:2)  (cytosol)

35. 3-methyl-2-oxopentanoate dehydrogenase (ferredoxin) (VOR3b)
   (S)-3-Methyl-2-oxopentanoate + CoA + Ferredoxin (oxidized form 4:2) <-> CO2 + H+ + 2-Methylbutanoyl-CoA + Ferredoxin (reduced form 4:2)  (cytosol)

36. 3-oxoacid CoA-transferase (Succinyl-CoA: 3-methylbutanoate) (OCOAT2r)
   Succinyl-CoA + 3-Methylbutanoic acid <-> Succinate + Isovaleryl-CoA  (cytosol)

37. Phosphate acetyltransferase (PTA2), EC 2.3.1.8
   Phosphate + Propanoyl-CoA -> CoA + Propanoyl phosphate  (cytosol)
   Genes: WP_091868542.1

38. Propionate kinase (PPAKr), EC 2.7.2.15
   ADP + Propanoyl phosphate <-> ATP + Propionate (n-C3:0)  (cytosol)
   Genes: WP_091866029.1 or WP_091868544.1

39. Allantoate amidohydrolase (ALLTAMH), EC 3.5.3.9
   Allantoate + 2 H+ + 2 H2O -> CO2 + 2 Ammonium + (-)-Ureidoglycolate  (cytosol)

40. Altronate hydrolase (ALTRH), EC 4.2.1.7
   D-Altronate -> 2-Dehydro-3-deoxy-D-gluconate + H2O  (cytosol)
   Genes: WP_091867679.1

41. 2-dehydro-3-deoxygluconokinase (DDGLK), EC 2.7.1.45
   2-Dehydro-3-deoxy-D-gluconate + ATP -> 2-Dehydro-3-deoxy-D-gluconate 6-phosphate + ADP + H+  (cytosol)
   Genes: WP_091867665.1

42. L-fucose isomerase (ARABDI), EC 5.3.1.3
   D Arabinose <-> D-Ribulose  (cytosol)
   Genes: WP_091867365.1

43. L-arabinose isomerase (ARAI), EC 5.3.1.4
   L-Arabinose <-> L-Ribulose  (cytosol)
   Genes: WP_091873199.1

44. L-ribulokinase (L-ribulose) (RBK_L1), EC 2.7.1.16
   ATP + L-Ribulose -> ADP + H+ + L-Ribulose 5-phosphate  (cytosol)
   Genes: WP_091873208.1

45. L-ribulose-phosphate 4-epimerase (RBP4E), EC 5.1.3.4
   L-Ribulose 5-phosphate <-> D-Xylulose 5-phosphate  (cytosol)
   Genes: WP_091873203.1

46. 3,5-cyclic-nucleotide phosphodiesterase (CDGUNPD)
   H2O + Cyclic diguanosine monophosphate -> H+ + 5-Phosphoguanylyl(3->5)guanosine  (cytosol)
   Genes: WP_091866565.1 or WP_091868100.1 or WP_091868389.1 or WP_091871541.1 or WP_091871763.1

47. Cytidine hydrolase (CYTDH), EC 3.2.2.8
   Cytidine + H2O -> Cytosine + D-Ribose  (cytosol)
   Genes: WP_091865617.1

48. Ribokinase (RBK), EC 2.7.1.15
   ATP + D-Ribose -> ADP + H+ + Alpha-D-Ribose 5-phosphate  (cytosol)
   Genes: WP_091873249.1

49. Ribose 5-phosphate phosphatase (R5PP)
   H2O + Alpha-D-Ribose 5-phosphate -> Phosphate + D-Ribose  (cytosol)
   Genes: WP_091873487.1

50. 2,4-dihydroxyhept-2-ene-1,7-dioic acid aldolase (DHEDAA), EC 4.1.2.52
   2,4-Dihydroxyhept-2-enedioate -> Pyruvate + Succinic semialdehyde  (cytosol)

51. Galactarate dehydratase (GALCTD), EC 4.2.1.42
   D-Galactarate -> 5-Dehydro-4-deoxy-D-glucarate + H2O  (cytosol)
   Genes: WP_091867679.1

52. 5-dehydro-4-deoxyglucarate aldolase (GLCRAL), EC 4.1.2.20
   5-Dehydro-4-deoxy-D-glucarate -> 2-Hydroxy-3-oxopropanoate + Pyruvate  (cytosol)

53. Hydroxypyruvate isomerase (HPYRI), EC 5.3.1.22
   Hydroxypyruvate <-> 2-Hydroxy-3-oxopropanoate  (cytosol)
   Genes: WP_091865000.1

54. Tartronate semialdehyde reductase (TRSARr), EC 1.1.1.60
   2-Hydroxy-3-oxopropanoate + H+ + NADH <-> (R)-Glycerate + NAD+  (cytosol)
   Genes: WP_091867897.1

55. Galactonate dehydratase (GALCTND), EC 4.2.1.6
   D-Galactonate -> 2-Dehydro-3-deoxy-D-galactonate + H2O  (cytosol)
   Genes: WP_091869955.1

56. 2-dehydro-3-deoxygalactonokinase (DDGALK), EC 2.7.1.58
   2-Dehydro-3-deoxy-D-galactonate + ATP -> 2-Dehydro-3-deoxy-D-galactonate 6-phosphate + ADP + H+  (cytosol)
   Genes: WP_091868318.1 or WP_091874219.1

57. A-galactosidase (melibiose) (GALS3), EC 3.2.1.22
   H2O + Melibiose -> D-Galactose + D-Glucose  (cytosol)
   Genes: WP_091865707.1 or WP_091869177.1

58. Galactokinase (GALKr), EC 2.7.1.6
   ATP + D-Galactose <-> ADP + Alpha-D-Galactose 1-phosphate + H+  (cytosol)
   Genes: WP_091869234.1 or WP_091870000.1

59. UDPglucose--hexose-1-phosphate uridylyltransferase (UGLT), EC 2.7.7.12
   Alpha-D-Galactose 1-phosphate + UDPglucose <-> D-Glucose 1-phosphate + UDPgalactose  (cytosol)

60. Phosphoglucomutase (PGMT), EC 5.4.2.5
   D-Glucose 1-phosphate <-> D-Glucose 6-phosphate  (cytosol)
   Genes: WP_091866615.1 or WP_091872840.1

61. UDPglucose 4-epimerase (UDPG4E), EC 5.1.3.2
   UDPglucose <-> UDPgalactose  (cytosol)
   Genes: WP_091865833.1 or WP_091866350.1 or WP_091867274.1 or WP_091867924.1 or WP_091870534.1

62. Galactitol-1-phosphate dehydrogenase (GLTPD), EC 1.1.1.251, 1.1.1.
   Galactitol 1-phosphate + NAD+ <-> H+ + NADH + D-Tagatose 6-phosphate  (cytosol)
   Genes: WP_091868297.1

63. Phosphofructokinase (PFK_2), EC 2.7.1.56
   ATP + D-Tagatose 6-phosphate -> ADP + H+ + D-Tagatose 1,6-biphosphate  (cytosol)
   Genes: WP_091868350.1 or WP_091870334.1 or WP_091873241.1

64. Glucuronate isomerase (D-glucuronate) (GUI1), EC 5.3.1.12
   D-Glucuronate <-> D-Fructuronate  (cytosol)
   Genes: WP_091865195.1

65. Mannonate oxidoreductase (MANAO), EC 1.1.1.57
   D-Mannonate + NAD+ <-> D-Fructuronate + H+ + NADH  (cytosol)

66. Glucuronate isomerase (D-galacturonate) (GUI2), EC 5.3.1.12
   D-Galacturonate <-> D-Tagaturonate  (cytosol)
   Genes: WP_091865195.1

67. Tagaturonate reductase (TAGURr), EC 1.1.1.58
   D-Altronate + NAD+ <-> H+ + NADH + D-Tagaturonate  (cytosol)
   Genes: WP_091867677.1

68. Hydroxypyruvate reductase (NADH) (HPYRRx), EC 1.1.1.81
   H+ + Hydroxypyruvate + NADH -> (R)-Glycerate + NAD+  (cytosol)
   Genes: WP_091864740.1 or WP_091867849.1

69. Hydroxypyruvate reductase (NADPH) (HPYRRy), EC 1.1.1.81
   H+ + Hydroxypyruvate + NADPH -> (R)-Glycerate + NADP+  (cytosol)
   Genes: WP_091867849.1

70. Ketoinositol reductase (INOSR)
   Myo-Inositol + NADP+ <-> H+ + NADPH + 2-Inosose  (cytosol)
   Genes: WP_091866346.1 or WP_091866400.1

71. B-galactosidase (LACZ), EC 3.2.1.23
   H2O + Lactose -> D-Galactose + D-Glucose  (cytosol)
   Genes: WP_091865719.1 or WP_091866512.1

72. B-galactosidase (LACZpp), EC 3.2.1.23
   H2O + Lactose -> D-Galactose + D-Glucose  (periplasm)
   Genes: WP_091866512.1

73. 2-methylcitrate dehydratase (MCITD), EC 4.2.1.79
   2-Methylcitrate -> Cis-2-Methylaconitate + H2O  (cytosol)

74. 2-methylisocitrate dehydratase (MICITDr), EC 4.2.1.99
   Cis-2-Methylaconitate + H2O <-> Methylisocitrate  (cytosol)
   Genes: WP_091864534.1 or WP_091868986.1

75. Maltodextrin glucosidase (maltoheptaose) (MLTG5), EC 3.2.1.20
   H2O + Maltoheptaose -> D-Glucose + Maltohexaose  (cytosol)
   Genes: WP_091869177.1 or WP_091874390.1

76. Maltodextrin glucosidase (maltohexaose) (MLTG4), EC 3.2.1.20
   H2O + Maltohexaose -> D-Glucose + Maltopentaose  (cytosol)
   Genes: WP_091869177.1 or WP_091874390.1

77. Maltodextrin glucosidase (maltopentaose) (MLTG3), EC 3.2.1.74
   H2O + Maltopentaose -> D-Glucose + Maltotetraose  (cytosol)
   Genes: WP_091869177.1 or WP_091874390.1

78. Maltodextrin glucosidase (maltotetraose) (MLTG2)
   H2O + Maltotetraose -> D-Glucose + Maltotriose  (cytosol)
   Genes: WP_091869177.1 or WP_091874390.1

79. Maltodextrin glucosidase (maltotriose) (MLTG1), EC 3.2.1.20
   H2O + Maltotriose -> D-Glucose + Maltose  (cytosol)
   Genes: WP_091869177.1 or WP_091874390.1

80. Methylmalonyl-CoA mutase (MMM)
   Succinyl-CoA -> (S)-Methylmalonyl-CoA  (cytosol)
   Genes: WP_091866176.1

81. Methylmalonyl-CoA decarboxylase (MMCD), EC 4.1.1.9
   H+ + (S)-Methylmalonyl-CoA -> CO2 + Propanoyl-CoA  (cytosol)

82. Methylmalonyl-CoA epimerase (MME), EC 5.1.99.1
   (R)-Methylmalonyl-CoA <-> (S)-Methylmalonyl-CoA  (cytosol)
   Genes: WP_091865466.1

83. Methylmalonyl-CoA mutase (MMM2), EC 5.4.99.2
   Succinyl-CoA -> (R)-Methylmalonyl-CoA  (cytosol)
   Genes: WP_091866176.1

84. D-mannonate hydrolyase (MNNH), EC 4.2.1.8
   D-Mannonate -> 2-Dehydro-3-deoxy-D-gluconate + H2O  (cytosol)
   Genes: WP_091867669.1

85. Phosphomannomutase (PMANM), EC 5.4.2.8
   D-Mannose 1-phosphate <-> D-Mannose 6-phosphate  (cytosol)
   Genes: WP_091867714.1 or WP_091869510.1

86. Mannose 6-phosphate phosphatase (MN6PP)
   H2O + D-Mannose 6-phosphate -> D-Mannose + Phosphate  (cytosol)
   Genes: WP_091873487.1

87. Hexokinase (D-mannose:ATP) (HEX4), EC 2.7.1.7
   ATP + D-Mannose -> ADP + H+ + D-Mannose 6-phosphate  (cytosol)

88. L-rhamnose isomerase (RMI), EC 5.3.1.14
   L-Rhamnose <-> L-Rhamnulose  (cytosol)
   Genes: WP_091868001.1

89. Rhamnulokinase (RMK), EC 2.7.1.5
   ATP + L-Rhamnulose -> ADP + H+ + L-Rhamnulose 1-phosphate  (cytosol)
   Genes: WP_091868003.1

90. Sucrose hydrolyzing enzyme (SUCR), EC 3.2.1.48
   H2O + Sucrose -> D-Fructose + D-Glucose  (cytosol)
   Genes: WP_091873384.1 or WP_091874390.1

91. Trehalose-6-phosphate hydrolase (TRE6PH), EC 3.2.1.93
   H2O + Alpha,alpha'-Trehalose 6-phosphate -> D-Glucose 6-phosphate + D-Glucose  (cytosol)
   Genes: WP_091864611.1

92. Uridine hydrolase (URIH), EC 3.2.2.3
   H2O + Uridine -> D-Ribose + Uracil  (cytosol)
   Genes: WP_091865617.1

93. Xylose isomerase (XYLI1), EC 5.3.1.5
   D-Xylose <-> D-Xylulose  (cytosol)
   Genes: WP_091864624.1

94. Xylulokinase (XYLK), EC 2.7.1.17
   ATP + D-Xylulose -> ADP + H+ + D-Xylulose 5-phosphate  (cytosol)
   Genes: WP_091864622.1 or WP_091873208.1

95. L-xylulokinase (XYLK2), EC 2.7.1.53
   ATP + L-Xylulose -> ADP + H+ + L-Xylulose 5-phosphate  (cytosol)
   Genes: WP_091873208.1

96. L-xylulose 5-phosphate 3-epimerase (X5PL3E), EC 5.1.3.22
   L-Xylulose 5-phosphate -> L-Ribulose 5-phosphate  (cytosol)
   Genes: WP_091873203.1